Pathway: AGE-RAGE signaling pathway in diabetic complications - Colobus angolensis palliatus (Angola colobus)
KEGG pathway cang04933
Organism: Colobus angolensis palliatus (Angola colobus) (Eukaryotes > Animals > Mammals > Primates)
Genes are placed on KEGG's reference pathway by orthology. The organism may not use every step.
Class: Human Diseases > Endocrine and metabolic disease

Advanced glycation end products (AGEs) are a complex group of compounds produced through the non-enzymatic glycation and oxidation of proteins, lipids and nucleic acids, primarily due to aging and under certain pathologic condition such as huperglycemia. Some of the best chemically characterized AGEs include N-epsilon-carboxy-methyl-lysine (CML), N-epsilon-carboxy-ethyl-lysine (CEL), and Imidazolone. The major receptor for AGEs, known as receptor for advanced glycation end products (RAGE or AGER), belongs to the immunoglobulin superfamily and has been described as a pattern recognition receptor. AGE/RAGE signaling elicits activation of multiple intracellular signal pathways involving NADPH oxidase, protein kinase C, and MAPKs, then resulting in NF-kappaB activity. NF-kappa B promotes the expression of pro-inflammatory cytokines such as IL-1, IL-6 and TNF-alpha and a variety of atherosclerosis-related genes, including VCAM-1, tissue factor, VEGF, and RAGE. In addition, JAK-STAT-mediated and PI3K-Akt-dependent pathways are induced via RAGE, which in turn participate in cell proliferation and apoptosis respectively. Hypoxia-mediated induction of Egr-1 was also shown to require the AGE-RAGE interaction. The results of these signal transductions have been reported to be the possible mechanism that initates diabetic complications.

Interactions and regulation (reference wiring, genes placed by orthology)
  AGT activates AGTR1.
  AGTR1 indirectly activates TGFB2/TGFB3 and TGFB1.
  TGFB1 activates TGFBR2.
  TGFB2/TGFB3 activates TGFBR2.
  TGFBR1 phosphorylates SMAD2/SMAD3.
  SMAD2/SMAD3 activates SMAD4.
  Calcium cation activates PRKCA group (PRKCA, PRKCB, PRKCD, PRKCE, PRKCZ).
  PRKCA group indirectly activates MAPK3/MAPK1, MAPK11 group (MAPK11, MAPK12, MAPK14, MAPK13) and MAPK8/MAPK10/MAPK9 by phosphorylation.
  PRKCA group indirectly activates NOX1/CYBB/NOX4.
  MAPK11 group indirectly activates JUN and RELA/NFKB1.
  MAPK11 group indirectly activates SMAD2/SMAD3 by phosphorylation.
  JUN induces expression of TGFB1, AGER, VEGFA group (VEGFA, VEGFB, VEGFD, VEGFC), CCL2, SERPINE1, SELE, VCAM1, ICAM1, IL1A/IL1B, IL6, CXCL8, TNF, F3, EDN1 and THBD.
  RELA/NFKB1 induces expression of AGER, VEGFA group, CCL2, SERPINE1, SELE, VCAM1, ICAM1, IL1A/IL1B, IL6, CXCL8, TNF, F3, EDN1 and THBD.
  MAPK3/MAPK1 indirectly activates JUN and RELA/NFKB1.
  MAPK3/MAPK1 indirectly activates SMAD2/SMAD3 by phosphorylation.
  MAPK8/MAPK10/MAPK9 indirectly activates JUN and RELA/NFKB1.
  [Protein]-N(epsilon)-(carboxymethyl)lysine/[Protein]-N(epsilon)-(carboxyethyl)lysine/[Protein]-pyrraline activates AGER.
  AGER activates NOX1/CYBB/NOX4 and DIAPH1.
  AGER indirectly activates PLCD4 group (PLCD4, PLCD3, PLCD1, PLCB2, PLCB1, PLCB3, PLCB4, PLCG1, PLCG2, PLCE1) and PIK3CD group (PIK3CD, PIK3CB, PIK3CA, PIK3R2, PIK3R3, PIK3R1).
  AGER activates JAK2 by phosphorylation.
  PLCD4 group activates Diacylglycerol and D-myo-Inositol 1,4,5-trisphosphate.
  Diacylglycerol activates PRKCA group.
  DIAPH1 indirectly activates RAC1/CDC42/105514391 [RAC1].
  RAC1/CDC42/105514391 [RAC1] indirectly activates MAPK8/MAPK10/MAPK9 and MAPK11 group.
  PIK3CD group indirectly activates AKT1/AKT2/AKT3 and CASP3.
  AKT1/AKT2/AKT3 indirectly activates RELA/NFKB1.
  JAK2 activates STAT3, STAT1/STAT3 and STAT5A/105503146 [STAT5B] by phosphorylation.
  STAT3 induces expression of PIM1 and NFATC1.
  PIM1 indirectly activates NFATC1.
  STAT5A/105503146 [STAT5B] induces expression of CCND1.
  STAT1/STAT3 induces expression of COL1A2/COL1A1.
  HRAS group (HRAS, KRAS, NRAS, 105504520 [NRAS]) indirectly activates MAPK3/MAPK1 and MAPK11 group.
  N-Acylsphingosine indirectly activates MAPK8/MAPK10/MAPK9 and MAPK11 group.
  MAPK11 group indirectly activates FOXO1 and BAX.
  MAPK11 group indirectly inhibits BCL2.
  BAX indirectly activates CASP3.
  BCL2 indirectly activates CASP3.
  MAPK8/MAPK10/MAPK9 indirectly activates FOXO1 and BAX.
  MAPK8/MAPK10/MAPK9 indirectly inhibits BCL2.
  NOS3 indirectly activates MAPK11 group and MAPK8/MAPK10/MAPK9.
  AGER indirectly activates PRKCB.
  PRKCB indirectly activates MAPK8/MAPK10/MAPK9.
  MAPK8/MAPK10/MAPK9 indirectly activates EGR1.

Genes
  PIK3CD (105507333): phosphatidylinositol 4,5-bisphosphate 3-kinase catalytic subunit delta isoform [K00922; EC 2.7.1.153]
  PIK3CB (105523405): phosphatidylinositol 4,5-bisphosphate 3-kinase catalytic subunit beta isoform [K00922; EC 2.7.1.153]
  PIK3CA (105523708): phosphatidylinositol 4,5-bisphosphate 3-kinase catalytic subunit alpha isoform [K00922; EC 2.7.1.153]
  PLCG1 (105502491): 1-phosphatidylinositol 4,5-bisphosphate phosphodiesterase gamma-1 isoform X1 [K01116; EC 3.1.4.11]
  CDK4 (105500487): cyclin-dependent kinase 4 isoform X1 [K02089; EC 2.7.11.22]
  BAX (105514789): apoptosis regulator BAX isoform X1 [K02159]
  BCL2 (105520028): apoptosis regulator Bcl-2 [K02161]
  CASP3 (105524344): caspase-3 [K02187; EC 3.4.22.56]
  NFKB1 (105512675): nuclear factor NF-kappa-B p105 subunit [K02580]
  PIK3R2 (105500411): phosphatidylinositol 3-kinase regulatory subunit beta [K02649]
  PIK3R3 (105515019): phosphatidylinositol 3-kinase regulatory subunit gamma isoform X1 [K02649]
  PIK3R1 (105524169): phosphatidylinositol 3-kinase regulatory subunit alpha isoform X1 [K02649]
  PRKCA (105503488): protein kinase C alpha type [K02677; EC 2.7.11.13]
  HRAS (105503192): GTPase HRas isoform X1 [K02833]
  TNF (105513728): tumor necrosis factor [K03156]
  F3 (105510311): tissue factor isoform X1 [K03901]
  THBD (105527122): thrombomodulin [K03907]
  SERPINE1 (105524685): plasminogen activator inhibitor 1 [K03982]
  AGTR1 (105523879): type-1 angiotensin II receptor isoform X1 [K04166]
  MAPK3 (105505634): mitogen-activated protein kinase 3 isoform X1 [K04371; EC 2.7.11.24]
  MAPK1 (105515489): mitogen-activated protein kinase 1 [K04371; EC 2.7.11.24]
  IL1A (105519633): interleukin-1 alpha [K04383]
  TGFBR2 (105525773): TGF-beta receptor type-2 isoform X1 [K04388; EC 2.7.11.30]
  RAC1 (105506322): ras-related C3 botulinum toxin substrate 1 [K04392]
  105514391: ras-related C3 botulinum toxin substrate 1-like [K04392]
  CDC42 (105505977): cell division control protein 42 homolog isoform X1 [K04393]
  MAPK8 (105517705): mitogen-activated protein kinase 8 [K04440; EC 2.7.11.24]
  MAPK10 (105518701): mitogen-activated protein kinase 10 isoform X1 [K04440; EC 2.7.11.24]
  MAPK9 (105519528): mitogen-activated protein kinase 9 isoform X1 [K04440; EC 2.7.11.24]
  MAPK11 (105511987): mitogen-activated protein kinase 11 [K04441; EC 2.7.11.24]
  MAPK12 (105512012): mitogen-activated protein kinase 12 [K04441; EC 2.7.11.24]
  MAPK14 (105514175): mitogen-activated protein kinase 14 isoform X1 [K04441; EC 2.7.11.24]
  MAPK13 (105514260): mitogen-activated protein kinase 13 [K04441; EC 2.7.11.24]
  NFATC1 (105506313): nuclear factor of activated T-cells, cytoplasmic 1 [K04446]
  JAK2 (105508462): tyrosine-protein kinase JAK2 isoform X1 [K04447; EC 2.7.10.2]
  JUN (105511418): transcription factor AP-1 [K04448]
  AKT1 (105518411): RAC-alpha serine/threonine-protein kinase isoform X1 [K04456; EC 2.7.11.1]
  AKT2 (105519178): RAC-beta serine/threonine-protein kinase [K04456; EC 2.7.11.1]
  AKT3 (105521497): RAC-gamma serine/threonine-protein kinase isoform X1 [K04456; EC 2.7.11.1]
  SMAD2 (105517011): mothers against decapentaplegic homolog 2 isoform X1 [K04500]
  SMAD4 (105502346): mothers against decapentaplegic homolog 4 [K04501]
  CCND1 (105512055): G1/S-specific cyclin-D1 isoform X1 [K04503]
  IL1B (105519632): interleukin-1 beta isoform X1 [K04519]
  TGFBR1 (105509956): TGF-beta receptor type-1 [K04674; EC 2.7.11.30]
  STAT3 (105503009): signal transducer and activator of transcription 3 [K04692]
  PIM1 (105514257): serine/threonine-protein kinase pim-1 [K04702; EC 2.7.11.1]
  RELA (105512156): transcription factor p65 [K04735]
  IL6 (105513330): interleukin-6 isoform X1 [K05405]
  VEGFA (105524898): vascular endothelial growth factor A isoform X1 [K05448]
  VEGFD (105523129): vascular endothelial growth factor D [K05449]
  VEGFC (105524499): vascular endothelial growth factor C [K05449]
  FN1 (105504788): fibronectin [K05717]
  DIAPH1 (105510107): diaphanous 1 [K05740]
  PLCD4 (105504718): 1-phosphatidylinositol 4,5-bisphosphate phosphodiesterase delta-4 [K05857; EC 3.1.4.11]
  PLCD3 (105510413): 1-phosphatidylinositol 4,5-bisphosphate phosphodiesterase delta-3 [K05857; EC 3.1.4.11]
  PLCD1 (105519823): 1-phosphatidylinositol 4,5-bisphosphate phosphodiesterase delta-1 isoform X1 [K05857; EC 3.1.4.11]
  PLCB2 (105505028): 1-phosphatidylinositol 4,5-bisphosphate phosphodiesterase beta-2 [K05858; EC 3.1.4.11]
  PLCB1 (105510999): 1-phosphatidylinositol 4,5-bisphosphate phosphodiesterase beta-1 [K05858; EC 3.1.4.11]
  PLCB3 (105512214): 1-phosphatidylinositol 4,5-bisphosphate phosphodiesterase beta-3 [K05858; EC 3.1.4.11]
  PLCB4 (105516588): 1-phosphatidylinositol 4,5-bisphosphate phosphodiesterase beta-4 isoform X1 [K05858; EC 3.1.4.11]
  PLCG2 (105511970): 1-phosphatidylinositol 4,5-bisphosphate phosphodiesterase gamma-2 [K05859; EC 3.1.4.11]
  PLCE1 (105506234): 1-phosphatidylinositol 4,5-bisphosphate phosphodiesterase epsilon-1 isoform X1 [K05860; EC 3.1.4.11]
  PRKCD (105515446): protein kinase C delta type [K06068; EC 2.7.11.13]
  COL1A2 (105521049): collagen alpha-2(I) chain isoform X1 [K06236]
  COL1A1 (105524613): collagen alpha-1(I) chain [K06236]
  COL4A2 (105505899): collagen alpha-2(IV) chain [K06237]
  COL4A1 (105505963): collagen alpha-1(IV) chain [K06237]
  COL4A5 (105518615): collagen alpha-5(IV) chain isoform X1 [K06237]
  COL4A4 (105518868): collagen alpha-4(IV) chain [K06237]
  COL4A3 (105518869): collagen alpha-3(IV) chain [K06237]
  COL4A6 (105523763): collagen alpha-6(IV) chain [K06237]
  ICAM1 (105520876): intercellular adhesion molecule 1 [K06490]
  SELE (105526317): E-selectin [K06494]
  VCAM1 (105506900): vascular cell adhesion protein 1 isoform X1 [K06527]
  CDKN1B (105520264): cyclin-dependent kinase inhibitor 1B isoform X1 [K06624]
  FOXO1 (105512518): forkhead box protein O1 [K07201]
  KRAS (105515217): GTPase KRas isoform X1 [K07827]
  105504520: GTPase NRas [K07828]
  NRAS (105505387): GTPase NRas [K07828]
  NOX1 (105520704): NADPH oxidase 1 [K08008]
  EGR1 (105506980): early growth response protein 1 [K09203]
  AGT (105505479): angiotensinogen isoform X1 [K09821]
  CXCL8 (105501285): interleukin-8 [K10030]
  STAT1 (105507777): signal transducer and activator of transcription 1-alpha/beta isoform X1 [K11220]
  STAT5A (105503010): signal transducer and activator of transcription 5A [K11223]
  105503146: signal transducer and activator of transcription 5B [K11224]
  NOS3 (105511327): nitric oxide synthase, endothelial isoform X1 [K13242; EC 1.14.13.39]
  TGFB1 (105507882): transforming growth factor beta-1 [K13375]
  TGFB2 (105502787): transforming growth factor beta-2 isoform X1 [K13376]
  TGFB3 (105517128): transforming growth factor beta-3 [K13377]
  CCL2 (105508744): C-C motif chemokine 2 [K14624]
  EDN1 (105526645): endothelin-1 [K16366]
  VEGFB (105512347): vascular endothelial growth factor B [K16858]
  PRKCE (105507408): protein kinase C epsilon type [K18050; EC 2.7.11.13]
  PRKCZ (105503943): protein kinase C zeta type [K18952; EC 2.7.11.13]
  PRKCB (105523456): protein kinase C beta type [K19662; EC 2.7.11.13]
  COL3A1 (105507798): collagen alpha-1(III) chain [K19720]
  AGER (105513780): advanced glycosylation end product-specific receptor isoform X1 [K19722]
  CYBB (105511774): cytochrome b-245 heavy chain isoform X1 [K21421; EC 1.-.-.-]
  NOX4 (105509295): NADPH oxidase 4 isoform X1 [K21423; EC 1.6.3.-]
  SMAD3 (105510522): mothers against decapentaplegic homolog 3 isoform X1 [K23605]
